Organism: Salinispora tropica CNB-440, genome GCF_000016425.1 (Actinomycetota); 1 of 9 orthologous groups of one pathway present.

- LpxP, Palmitoleoyl-ACP: Kdo2-lipid-IV acyltransferase (COG1560; EC 2.3.1.242): STROP_RS09010 (WP_011905681.1, 310 aa)
Not found in this genome: LpxA (COG1043), LpxC (COG0774), LpxD (COG1044), LpxB (COG0763), LpxK (COG1663), KdsA (COG2877), KdsB (COG1212), KdtA (COG1519)

Pathway or system: Lipid A biosynthesis.
